Pentose and glucuronate interconversions in Lelliottia amnigena
Subsystem of Lelliottia_amnigena_S30_bc30_testmultiplegenomes (TheMEMOLab/SalmonMicrobialGenomeAtlas_SMGA), a genome-scale metabolic model of Lelliottia amnigena. It holds 19 reactions and 22 genes.
The model file names no subsystems; reactions are grouped by the subsystem or pathway that their identifiers have in BiGG, VMH, KEGG or MetaCyc, so a group may be only a fragment of its pathway.

1. UTP alpha D glucose 1 phosphate uridylyltransferase (R_rxn00213), EC 2.7.7.9
   UTP + D-Glucose 1-phosphate -> Diphosphate + UDPglucose  (cytosol)
   Genes: Lelliottia_amnigena_S30_bc30__testmultiplegenomes.RAST.CDS.4243 or Lelliottia_amnigena_S30_bc30__testmultiplegenomes.RAST.CDS.3823 or Lelliottia_amnigena_S30_bc30__testmultiplegenomes.RAST.CDS.3824

2. UDP glucose NAD plus 6 oxidoreductase (R_rxn00211), EC 1.1.1.22
   H2O + 2 NAD+ + UDPglucose <-> 3 H+ + 2 NADH + UDP-D-glucuronate  (cytosol)
   Genes: Lelliottia_amnigena_S30_bc30__testmultiplegenomes.RAST.CDS.3836

3. D xylose aldose ketose isomerase (R_rxn01044), EC 5.3.1.5
   D-Xylose <-> D-Xylulose  (cytosol)
   Genes: Lelliottia_amnigena_S30_bc30__testmultiplegenomes.RAST.CDS.1953

4. ATP D xylulose 5 phosphotransferase (R_rxn01199), EC 2.7.1.17
   ATP + D-Xylulose -> H+ + ADP + D-Xylulose 5-phosphate  (cytosol)
   Genes: Lelliottia_amnigena_S30_bc30__testmultiplegenomes.RAST.CDS.1952

5. L ribulose 5 phosphate 4 epimerase (R_rxn04082), EC 5.1.3.4
   L-Ribulose 5-phosphate <-> D-Xylulose 5-phosphate  (cytosol)
   Genes: Lelliottia_amnigena_S30_bc30__testmultiplegenomes.RAST.CDS.1457

6. D glucuronate aldose ketose isomerase (R_rxn01080), EC 5.3.1.12
   D-Glucuronate <-> D-Fructuronate  (cytosol)
   Genes: Lelliottia_amnigena_S30_bc30__testmultiplegenomes.RAST.CDS.2819

7. D Mannonate NAD plus 5 oxidoreductase (R_rxn01775), EC 1.1.1.57
   NAD+ + D-Mannonate <-> H+ + NADH + D-Fructuronate  (cytosol)
   Genes: Lelliottia_amnigena_S30_bc30__testmultiplegenomes.RAST.CDS.6 or Lelliottia_amnigena_S30_bc30__testmultiplegenomes.RAST.CDS.5

8. ATP D ribulose 5 phosphotransferase (R_rxn01114), EC 2.7.1.16, 2.7.1.47
   ATP + D-Ribulose -> H+ + ADP + D-Ribulose 5-phosphate  (cytosol)
   Genes: Lelliottia_amnigena_S30_bc30__testmultiplegenomes.RAST.CDS.1455

9. D altronate hydro lyase 2 dehydro 3 deoxy D gluconate forming (R_rxn01122), EC 4.2.1.7
   D-Altronate -> H2O + 2-Dehydro-3-deoxy-D-gluconate  (cytosol)
   Genes: Lelliottia_amnigena_S30_bc30__testmultiplegenomes.RAST.CDS.2820

10. 2 Dehydro 3 deoxy D gluconate NAD plus 5 oxidoreductase (R_rxn01124), EC 1.1.1.125, 1.1.1.127
   NAD+ + 2-Dehydro-3-deoxy-D-gluconate <-> H+ + NADH + 2,5-Diketo-3-deoxy-D-gluconate  (cytosol)
   Genes: Lelliottia_amnigena_S30_bc30__testmultiplegenomes.RAST.CDS.3079 or Lelliottia_amnigena_S30_bc30__testmultiplegenomes.RAST.CDS.358

11. 5 Dehydro 4 deoxy D glucuronate ketol isomerase (R_rxn03043), EC 5.3.1.17
   5 Dehydro 4 deoxy D glucuronate <-> 2,5-Diketo-3-deoxy-D-gluconate  (cytosol)
   Genes: Lelliottia_amnigena_S30_bc30__testmultiplegenomes.RAST.CDS.3078

12. L Arabinose aldose ketose isomerase (R_rxn01292), EC 5.3.1.4
   L-Arabinose <-> L-Ribulose  (cytosol)
   Genes: Lelliottia_amnigena_S30_bc30__testmultiplegenomes.RAST.CDS.1456

13. ATP L ribulose 5 phosphotransferase (R_rxn01763), EC 2.7.1.16
   ATP + L-Ribulose -> H+ + ADP + L-Ribulose 5-phosphate  (cytosol)
   Genes: Lelliottia_amnigena_S30_bc30__testmultiplegenomes.RAST.CDS.1455

14. ATP L xylulose 1 phosphotransferase (R_rxn01390), EC 2.7.1.5
   ATP + L-Xylulose -> H+ + ADP + xu1p_L  (cytosol)
   Genes: Lelliottia_amnigena_S30_bc30__testmultiplegenomes.RAST.CDS.2232

15. L lyxose aldose ketose isomerase (R_rxn01394), EC 5.3.1.-
   L-Xylulose <-> L-Lyxose  (cytosol)
   Genes: Lelliottia_amnigena_S30_bc30__testmultiplegenomes.RAST.CDS.2231

16. D Galacturonate aldose ketose isomerase (R_rxn01457), EC 5.3.1.12
   D-Galacturonate <-> D-Tagaturonate  (cytosol)
   Genes: Lelliottia_amnigena_S30_bc30__testmultiplegenomes.RAST.CDS.2819

17. D Altronate NAD plus 3 oxidoreductase (R_rxn01857), EC 1.1.1.58
   NAD+ + D-Altronate <-> H+ + NADH + D-Tagaturonate  (cytosol)
   Genes: Lelliottia_amnigena_S30_bc30__testmultiplegenomes.RAST.CDS.4644 or Lelliottia_amnigena_S30_bc30__testmultiplegenomes.RAST.CDS.4644

18. D Galacturonate aldose ketose isomerase (R_rxn15293), EC 5.3.1.12
   D-Galacturonate <-> D-Tagaturonate  (cytosol)
   Genes: Lelliottia_amnigena_S30_bc30__testmultiplegenomes.RAST.CDS.2819

19. D mannonate hydro lyase (R_rxn03885), EC 4.2.1.8
   D-Mannonate -> H2O + 2-Dehydro-3-deoxy-D-gluconate  (cytosol)
   Genes: Lelliottia_amnigena_S30_bc30__testmultiplegenomes.RAST.CDS.10 or Lelliottia_amnigena_S30_bc30__testmultiplegenomes.RAST.CDS.3684 or Lelliottia_amnigena_S30_bc30__testmultiplegenomes.RAST.CDS.11